Lipid metabolism > fatty acid biosynthesis > acetyl-CoA generation > plastidial pyruvate dehydrogenase complex > dihydrolipoamide acetyltransferase component E2
Allium sativum, MapMan bin assignment (PLAZA 5.0)

Identifier: 5.1.2.2.2
Parent bin: Lipid metabolism > fatty acid biosynthesis > acetyl-CoA generation > plastidial pyruvate dehydrogenase complex

Genes assigned to this bin (1):
- Asa7G05480
